A KEGG organism pathway
Organism: Piscirickettsia salmonis (Prokaryotes > Bacteria > other Gammaproteobacteria > Piscirickettsia)
The steps and any description are KEGG's general ones. This genome's genes are matched to them by orthology.

[Reactions]
D-Glucose 1-phosphate => UDP-glucose. UTP + D-Glucose 1-phosphate <=> Diphosphate + UDP-glucose (R00289, EC 2.7.7.9). Catalysed by UTP--glucose-1-phosphate uridylyltransferase: PSLF89_3292, PSLF89_1162.
D-Glucose 1-phosphate <=> D-Glucose 6-phosphate (R08639, EC 5.4.2.2). Catalysed by phosphomannomutase / phosphoglucomutase: PSLF89_211.
D-Glucose => D-Glucose 6-phosphate. ATP + D-Glucose <=> ADP + D-Glucose 6-phosphate (R00299, EC 2.7.1.2). Catalysed by glucokinase: PSLF89_879.
D-Glucose 6-phosphate <=> D-Fructose 6-phosphate (R00771, EC 5.3.1.9). Catalysed by glucose-6-phosphate isomerase: PSLF89_1160.
Sucrose => D-Glucose + D-Fructose. Sucrose + H2O <=> D-Fructose + D-Glucose (R00801, EC 3.2.1.26). Catalysed by beta-fructofuranosidase: PSLF89_1522.
D-Fructose => D-Fructose 6-phosphate. ATP + D-Fructose <=> ADP + D-Fructose 6-phosphate (R00760, EC 2.7.1.4). Catalysed by fructokinase: PSLF89_2821.
Sucrose 6-phosphate => D-Fructose + D-Glucose 6-phosphate. Sucrose 6-phosphate + H2O <=> D-Fructose + D-Glucose 6-phosphate (R03921, EC 3.2.1.26). Catalysed by beta-fructofuranosidase: PSLF89_1522.

Name of this pathway: Starch and sucrose metabolism - Piscirickettsia salmonis
KEGG pathway psal00500
Class: Metabolism > Carbohydrate metabolism
